Pathway: Choline metabolism in cancer - Hylobates moloch (silvery gibbon)
KEGG pathway hmh05231
Organism: Hylobates moloch (silvery gibbon) (Eukaryotes > Animals > Mammals > Primates)
The steps and any description are KEGG's general ones. This genome's genes are matched to them by orthology.
Class: Human Diseases > Cancer: overview

Abnormal choline metabolism is emerging as a metabolic hallmark that is associated with oncogenesis and tumour progression. Following transformation, oncogenic signalling via pathways such as the RAS and PI3K-AKT pathways, and transcription factors associated with oncogenesis such as hypoxia-inducible factor 1 (HIF1) mediate overexpression and activation of choline cycle enzymes, which causes increased levels of choline-containing precursors and breakdown products of membrane phospholipids. These products of choline phospholipid metabolism, such as phosphocholine (PCho), diacylglycerol (DAG) and phosphatidic acid, may function as second messengers that are essential for the mitogenic activity of growth factors, particularly in the activation of the ras-raf-1-MAPK cascade and protein kinase C pathway.

Interactions and regulation (reference wiring, genes placed by orthology):
Key: -> activation, -| inhibition, => induced expression, =| repressed expression, --- binding, -+- dissociation, ..> indirect effect, -/- lost interaction, ... state change.
EGF group (EGF, PDGFA, PDGFB, PDGFD, 116463464 [PDGFC_D], 116463488 [PDGFC_D]) -> EGFR/PDGFRA/PDGFRB
EGFR/PDGFRA/PDGFRB -> GRB2; PIK3CB group (PIK3CB, PIK3CA, PIK3CD, PIK3R1, PIK3R3, PIK3R2)
GRB2 -> SOS1/SOS2
SOS1/SOS2 -> HRAS/KRAS/NRAS
HRAS/KRAS/NRAS -> RAF1; RALGDS/116459240 [RALGDS]
HRAS/KRAS/NRAS -> PLD2; PLCG1 (indirect effect)
RAF1 -> PLD2; CHKB/CHKA (indirect effect)
RAF1 -> MAP2K1/MAP2K2/116814342 [MAP2K2] (phosphorylation)
MAP2K1/MAP2K2/116814342 [MAP2K2] -> MAPK1/MAPK3 (phosphorylation)
MAPK1/MAPK3 -| PCYT1A/PCYT1B (phosphorylation)
MAPK1/MAPK3 => PLA2G4A group (PLA2G4A, PLA2G4C, PLA2G4E, PLA2G4B, PLA2G4D, PLA2G4F)
RALGDS/116459240 [RALGDS] -> MAPK8/MAPK10/MAPK9
RALGDS/116459240 [RALGDS] -> PLD2; CHKB/CHKA (indirect effect)
MAPK8/MAPK10/MAPK9 -| PCYT1A/PCYT1B (phosphorylation)
MAPK8/MAPK10/MAPK9 => PLA2G4A group
PIK3CB group -> Phosphatidylinositol-3,4,5-trisphosphate
PIK3CB group -> CHKB/CHKA; PLD2 (indirect effect)
AKT3/AKT2/AKT1 -| TSC1/TSC2 (phosphorylation)
RHEB -> MTOR
MTOR -> RPS6KB2/RPS6KB1 (phosphorylation)
MTOR -| EIF4EBP1 (phosphorylation)
SP1 -> SLC5A7 group (SLC5A7, SLC44A1, SLC44A4, SLC44A5, SLC44A2, SLC44A3, SLC22A1, SLC22A2, SLC22A3, SLC22A5, SLC22A4) (indirect effect)
HIF1A -> CHKB/CHKA (indirect effect)
Phosphatidate -> RAF1; MTOR; PIP5K1B group (PIP5K1B, PIP5K1A, PIP5K1C, 116460204 [PIP5K]); RAC1 group (RAC1, RAC2, RAC3, 116480287 [RAC1])
RAC1 group -> WASF1 group (WASF1, WASF2, 116464028 [WASF3], 116464153 [WASF3]) (indirect effect)
PIP5K1B group -> WAS (indirect effect)
JUN/FOS -> CHKB/CHKA (indirect effect)
SP1 -> PLD2 (indirect effect)
SP1 -> PCYT1A/PCYT1B (indirect effect)
Diacylglycerol -> PRKCA/PRKCB/PRKCG

Genes:
PIP5K1B (116459424): phosphatidylinositol 4-phosphate 5-kinase type-1 beta [K00889; EC 2.7.1.68]
116460204: phosphatidylinositol 4-phosphate 5-kinase type-1 alpha-like [K00889; EC 2.7.1.68]
PIP5K1A (116469450): phosphatidylinositol 4-phosphate 5-kinase type-1 alpha isoform X1 [K00889; EC 2.7.1.68]
PIP5K1C (116482888): phosphatidylinositol 4-phosphate 5-kinase type-1 gamma isoform X1 [K00889; EC 2.7.1.68]
DGKQ (116456605): LOW QUALITY PROTEIN: diacylglycerol kinase theta [K00901; EC 2.7.1.107]
DGKH (116467211): diacylglycerol kinase eta isoform X2 [K00901; EC 2.7.1.107]
DGKE (116474382): diacylglycerol kinase epsilon isoform X1 [K00901; EC 2.7.1.107]
DGKZ (116476299): diacylglycerol kinase zeta isoform X1 [K00901; EC 2.7.1.107]
DGKG (116479935): diacylglycerol kinase gamma isoform X1 [K00901; EC 2.7.1.107]
DGKA (116480939): diacylglycerol kinase alpha isoform X7 [K00901; EC 2.7.1.107]
DGKD (116810049): diacylglycerol kinase delta [K00901; EC 2.7.1.107]
DGKK (116811296): diacylglycerol kinase kappa [K00901; EC 2.7.1.107]
DGKB (116813482): diacylglycerol kinase beta isoform X1 [K00901; EC 2.7.1.107]
DGKI (116814404): diacylglycerol kinase iota isoform X2 [K00901; EC 2.7.1.107]
PIK3CB (116462105): phosphatidylinositol 4,5-bisphosphate 3-kinase catalytic subunit beta isoform isoform X1 [K00922; EC 2.7.1.153]
PIK3CA (116481263): phosphatidylinositol 4,5-bisphosphate 3-kinase catalytic subunit alpha isoform isoform X1 [K00922; EC 2.7.1.153]
PIK3CD (116812889): phosphatidylinositol 4,5-bisphosphate 3-kinase catalytic subunit delta isoform isoform X1 [K00922; EC 2.7.1.153]
PCYT1A (116479993): choline-phosphate cytidylyltransferase A [K00968; EC 2.7.7.15]
PCYT1B (116811584): choline-phosphate cytidylyltransferase B isoform X1 [K00968; EC 2.7.7.15]
CHPT1 (116478046): cholinephosphotransferase 1 isoform X1 [K00994; EC 2.7.8.2]
PLPP3 (116458113): phospholipid phosphatase 3 [K01080; EC 3.1.3.4, 3.1.3.113, 3.1.3.114, 3.1.3.115]
PLPP1 (116462701): phospholipid phosphatase 1 [K01080; EC 3.1.3.4, 3.1.3.113, 3.1.3.114, 3.1.3.115]
PLD2 (116459068): phospholipase D2 [K01115; EC 3.1.4.4]
PLCG1 (116461010): 1-phosphatidylinositol 4,5-bisphosphate phosphodiesterase gamma-1 isoform X1 [K01116; EC 3.1.4.11]
PIK3R1 (116462749): phosphatidylinositol 3-kinase regulatory subunit alpha isoform X1 [K02649]
PIK3R3 (116473104): phosphatidylinositol 3-kinase regulatory subunit gamma isoform X2 [K02649]
PIK3R2 (116478691): phosphatidylinositol 3-kinase regulatory subunit beta [K02649]
PRKCA (116483969): protein kinase C alpha type [K02677; EC 2.7.11.13]
HRAS (116466571): GTPase HRas isoform X3 [K02833]
SOS1 (116484062): son of sevenless homolog 1 isoform X1 [K03099]
SOS2 (116484470): son of sevenless homolog 2 isoform X1 [K03099]
EGF (116479721): pro-epidermal growth factor isoform X1 [K04357]
PDGFA (116462932): platelet-derived growth factor subunit A isoform X1 [K04359]
EGFR (116812436): epidermal growth factor receptor [K04361; EC 2.7.10.1]
PDGFRA (116467343): platelet-derived growth factor receptor alpha [K04363; EC 2.7.10.1]
GRB2 (116484153): growth factor receptor-bound protein 2 [K04364]
RAF1 (116466754): RAF proto-oncogene serine/threonine-protein kinase isoform X1 [K04366; EC 2.7.11.1]
MAP2K1 (116482295): dual specificity mitogen-activated protein kinase kinase 1 [K04368; EC 2.7.12.2]
MAP2K2 (116483548): dual specificity mitogen-activated protein kinase kinase 2 [K04369; EC 2.7.12.2]
116814342: dual specificity mitogen-activated protein kinase kinase 2-like [K04369; EC 2.7.12.2]
MAPK1 (116459126): mitogen-activated protein kinase 1 [K04371; EC 2.7.11.24]
MAPK3 (116470222): mitogen-activated protein kinase 3 [K04371; EC 2.7.11.24]
FOS (116456218): protein c-Fos [K04379]
116480287: ras-related C3 botulinum toxin substrate 1-like [K04392]
RAC1 (116810870): ras-related C3 botulinum toxin substrate 1 [K04392]
MAPK8 (116460769): mitogen-activated protein kinase 8 isoform X1 [K04440; EC 2.7.11.24]
MAPK10 (116463128): mitogen-activated protein kinase 10 isoform X1 [K04440; EC 2.7.11.24]
MAPK9 (116471970): mitogen-activated protein kinase 9 isoform X1 [K04440; EC 2.7.11.24]
JUN (116457363): transcription factor Jun [K04448]
AKT3 (116457903): RAC-gamma serine/threonine-protein kinase isoform X1 [K04456; EC 2.7.11.1]
AKT2 (116480683): RAC-beta serine/threonine-protein kinase [K04456; EC 2.7.11.1]
AKT1 (116485139): RAC-alpha serine/threonine-protein kinase isoform X1 [K04456; EC 2.7.11.1]
SP1 (116481003): transcription factor Sp1 isoform X1 [K04684]
RPS6KB2 (116469076): ribosomal protein S6 kinase beta-2 isoform X1 [K04688; EC 2.7.11.1]
RPS6KB1 (116474442): ribosomal protein S6 kinase beta-1 isoform X1 [K04688; EC 2.7.11.1]
PDGFRB (116471711): platelet-derived growth factor receptor beta [K05089; EC 2.7.10.1]
116463464: platelet derived growth factor C/D [K05450]
116463488: platelet derived growth factor C/D [K05450]
PDGFD (116476871): platelet-derived growth factor D isoform X1 [K05450]
WAS (116811660): actin nucleation-promoting factor WAS [K05747]
WASF2 (116813146): actin-binding protein WASF2 [K05748]
WASF1 (116470846): actin-binding protein WASF1 isoform X1 [K05753]
116464028: WAS protein family, member 3 [K06083]
116464153: WAS protein family, member 3 [K06083]
116457906: acyl-protein thioesterase 1 [K06128; EC 3.1.1.5]
116812179: acyl-protein thioesterase 1-like [K06128; EC 3.1.1.5]
LYPLA1 (116813292): acyl-protein thioesterase 1 isoform X1 [K06128; EC 3.1.1.5]
SLC44A1 (116475501): choline transporter-like protein 1 isoform X1 [K06515]
MTOR (116812918): serine/threonine-protein kinase mTOR isoform X1 [K07203; EC 2.7.11.1]
EIF4EBP1 (116461880): eukaryotic translation initiation factor 4E-binding protein 1 [K07205]
TSC1 (116475805): hamartin isoform X1 [K07206]
TSC2 (116462653): tuberin isoform X1 [K07207]
RHEB (116814554): GTP-binding protein Rheb [K07208]
KRAS (116472788): GTPase KRas isoform X1 [K07827]
NRAS (116469568): GTPase NRas [K07828]
RAC2 (116458566): ras-related C3 botulinum toxin substrate 2 [K07860]
RAC3 (116483790): ras-related C3 botulinum toxin substrate 3 [K07861]
SLC22A1 (116476279): solute carrier family 22 member 1 isoform X1 [K08198]
SLC22A2 (116473596): solute carrier family 22 member 2 [K08199]
SLC22A3 (116473601): solute carrier family 22 member 3 [K08200]
SLC22A5 (116470842): organic cation/carnitine transporter 2 [K08202]
SLC22A4 (116470843): solute carrier family 22 member 4 isoform X1 [K08202]
HIF1A (116456139): hypoxia-inducible factor 1-alpha isoform X1 [K08268]
116459240: ral guanine nucleotide dissociation stimulator [K08732]
RALGDS (116475810): ral guanine nucleotide dissociation stimulator isoform X1 [K08732]
CHKB (116459000): choline/ethanolamine kinase isoform X1 [K14156; EC 2.7.1.32, 2.7.1.82]
CHKA (116469100): choline kinase alpha isoform X4 [K14156; EC 2.7.1.32, 2.7.1.82]
SLC5A7 (116483393): high affinity choline transporter 1 isoform X1 [K14387]
SLC44A3 (116469741): choline transporter-like protein 3 isoform X1 [K15282]
SLC44A4 (116460290): choline transporter-like protein 4 [K15377]
SLC44A5 (116469883): choline transporter-like protein 5 isoform X6 [K15377]
SLC44A2 (116478455): choline transporter-like protein 2 isoform X1 [K15377]
PLA2G4A (116457704): cytosolic phospholipase A2 [K16342; EC 3.1.1.4]
PLA2G4C (116478269): cytosolic phospholipase A2 gamma isoform X1 [K16342; EC 3.1.1.4]
PLA2G4E (116481592): cytosolic phospholipase A2 epsilon [K16342; EC 3.1.1.4]
PLA2G4B (116482123): cytosolic phospholipase A2 beta [K16342; EC 3.1.1.4]
PLA2G4D (116482184): cytosolic phospholipase A2 delta [K16342; EC 3.1.1.4]
PLA2G4F (116482519): cytosolic phospholipase A2 zeta [K16342; EC 3.1.1.4]
PDGFB (116458711): platelet-derived growth factor subunit B [K17386]
GPCPD1 (116460781): glycerophosphocholine phosphodiesterase GPCPD1 isoform X1 [K18695; EC 3.1.4.2]
PRKCB (116471147): protein kinase C beta type isoform X1 [K19662; EC 2.7.11.13]
PRKCG (116479165): protein kinase C gamma type [K19663; EC 2.7.11.13]
